Organism: Danionella cerebrum. Proteins placed by automatic annotation (unreviewed entries).

Other members. Genes: DNTS_001743 (A0A553MRW2), DNTS_025851 (A0A553NA37), DNTS_023123 (A0A553PVV7), DNTS_006674 (A0A553PWF8), DNTS_001282 (A0A553Q3K7), DNTS_030879 (A0A553RMX9)

Pathway: protein sumoylation (protein modification) in Danionella cerebrum.
